L-leucine biosynthesis in Robertmurraya kyonggiensis

Class: Amino-acid biosynthesis. Proteins placed by automatic annotation (unreviewed entries).

Sub-pathway: L-leucine from 3-methyl-2-oxobutanoate
Step 1 of 4: 2-isopropylmalate synthase (EC 2.3.3.13). Genes: leuA (FA727_07800, A0A4U1DA81)
  3-methyl-2-oxobutanoate + acetyl-CoA + H2O = (2S)-2-isopropylmalate + CoA + H(+) [RHEA:21524]
Step 2 of 4: 3-isopropylmalate dehydratase (EC 4.2.1.33). Genes: leuC (FA727_16130, A0A4U1D0R0), leuD (FA727_16125, A0A4U1D1P1), leuD (FA727_00125, A0A4U1D5U8), leuC (FA727_00120, A0A4U1D6D2)
  (2R,3S)-3-isopropylmalate = (2S)-2-isopropylmalate [RHEA:32287]
Step 3 of 4: 3-isopropylmalate dehydrogenase (EC 1.1.1.85). Genes: leuB (FA727_16135, A0A4U1D032)
  (2R,3S)-3-isopropylmalate + NAD(+) = 4-methyl-2-oxopentanoate + CO2 + NADH [RHEA:32271]
Step 4 of 4: branched-chain-amino-acid transaminase (EC 2.6.1.42). Genes: ilvE (FA727_16155, A0A4U1D051)
  L-valine + 2-oxoglutarate = 3-methyl-2-oxobutanoate + L-glutamate [RHEA:24813]
  L-leucine + 2-oxoglutarate = 4-methyl-2-oxopentanoate + L-glutamate [RHEA:18321]
  L-isoleucine + 2-oxoglutarate = (S)-3-methyl-2-oxopentanoate + L-glutamate [RHEA:24801]
